# Photosynthesis > calvin cycle > fructose-1,6-bisphosphatase

Organism: Oryza brachyantha
Source: MapMan bin assignment (PLAZA 5.0)

Genes assigned to this bin (1):
- LOC102704318 (fructose-1,6-bisphosphatase, chloroplastic)

Identifier: 1.2.6
Parent bin: Photosynthesis > calvin cycle
